MapMan bin: Amino acid metabolism > degradation > branched-chain amino acid > acyl-CoA dehydrogenase oxidation > electron transfer flavoprotein-ubiquinone oxidoreductase (ETF-QO)
Species: Eragrostis curvula
Database: MapMan bin assignment (PLAZA 5.0)
Identifier: 4.2.7.8.2
Parent bin: Amino acid metabolism > degradation > branched-chain amino acid > acyl-CoA dehydrogenase oxidation

Genes assigned to this bin (2):
- EJB05_23716
- EJB05_23727
